One subsystem of EMBL GEMs Fluoribacter dumoffii NY 23, a genome-scale metabolic model of Fluoribacter dumoffii NY 23: 30 reactions and 21 genes.
The model file names no subsystems; reactions are grouped by the subsystem or pathway that their identifiers have in BiGG, VMH, KEGG or MetaCyc, so a group may be only a fragment of its pathway.

- Arsenate + 2 Reduced glutathione → Arsenite + Oxidized glutathione + H2O in the cytosol. Arsenate reductase (EC 1.20.4.1), encoded by arsC.
- Calcium [cytosol] + Sodium [periplasm] ⇌ Sodium [cytosol] + Calcium [periplasm]. Calcium / sodium antiporter (1:1), encoded by KYQ_RS04620 or KYQ_RS17640.
- H+ [cytosol] + 2 Chloride [periplasm] → 2 Chloride [cytosol] + H+ [periplasm]. Chloride transport out via proton antiport (2:1) (periplasm), encoded by clcA.
- ATP [cytosol] + Co2+ [cytosol] + H2O [cytosol] → ADP [cytosol] + H+ [cytosol] + Phosphate [cytosol] + Co2+ [periplasm]. Cobalt (Co+2) ABC transporter (periplasm), encoded by KYQ_RS17115.
- Co2+ [cytosol] + H+ [periplasm] → H+ [cytosol] + Co2+ [periplasm]. Cobalt (Co+2) transport out via proton antiport (periplasm), encoded by KYQ_RS10405.
- 4 Cu+ + 4 H+ + O2 → 4 Cu2+ + 2 H2O in the periplasm. Cuprous Oxidase (Cu+1) (EC 1.16.3), encoded by KYQ_RS10345.
- Cu2+ [periplasm] → Cu2+ [cytosol]. Copper transport in via permease (no H+), no gene assigned.
- Enterochelin + 3 H2O → 3 2,3-dihydroxybenzoylserine + 3 H+ in the cytosol. Enterochelin Esterase (EC 3.1.1), no gene assigned.
- Reduced FMN + Methanesulfonate + O2 → Formaldehyde + FMN + H+ + H2O + Sulfite in the cytosol. FMNH2-dependent monooxygenase (methanesulfonate) (EC 1.14.14.5), no gene assigned.
- ATP [cytosol] + H2O [cytosol] + Fe2+ [periplasm] → ADP [cytosol] + Fe2+ [cytosol] + H+ [cytosol] + Phosphate [cytosol]. Iron (II) transport via ABC system (periplasm), encoded by feoB.
- 4 Fe2+ + 4 H+ + O2 → 4 Fe3+ + 2 H2O in the periplasm. Ferroxidase (EC 1.16.3.1), encoded by KYQ_RS10345.
- ATP [cytosol] + H2O [cytosol] + Magnesium [periplasm] → ADP [cytosol] + H+ [cytosol] + Magnesium [cytosol] + Phosphate [cytosol]. Magnesium (Mg+2) ABC transporter (ubtake, periplasm) (EC 3.6.3.2), encoded by KYQ_RS10450 or mgtA.
- Mn2+ [cytosol] + H+ [periplasm] → H+ [cytosol] + Mn2+ [periplasm]. Manganese (Mn+2) transport out via proton antiport (periplasm), encoded by KYQ_RS10405.
- Sodium [cytosol] + 2 H+ [periplasm] → 2 H+ [cytosol] + Sodium [periplasm]. Sodium proton antiporter (H:NA is 2) (periplasm), encoded by nhaA.
- Sodium [cytosol] + H+ [periplasm] → H+ [cytosol] + Sodium [periplasm]. Sodium transport out via proton antiport (cytoplasm to periplasm), encoded by KYQ_RS03975 or KYQ_RS02375 or KYQ_RS12450.
- Ammonium [periplasm] ⇌ Ammonium [cytosol]. Ammonia reversible transport (periplasm), spontaneous (no gene).
- Nitrite [cytosol] + Nitrate [periplasm] → Nitrate [cytosol] + Nitrite [periplasm]. Nitrate transport in via nitrite antiport (periplasm), no gene assigned.
- Nitric oxide [periplasm] ⇌ Nitric oxide [cytosol]. NO transport (diffusion), spontaneous (no gene).
- O2 [periplasm] ⇌ O2 [cytosol]. O2 transport via diffusion (periplasm), spontaneous (no gene).
- H+ [periplasm] + Phosphate [periplasm] ⇌ H+ [cytosol] + Phosphate [cytosol]. Phosphate reversible transport via symport (periplasm), encoded by KYQ_RS00150.
- H+ [periplasm] + Sulfate [periplasm] → H+ [cytosol] + Sulfate [cytosol]. Sulfate transport in via proton symport (periplasm to cytoplasm), no gene assigned.
- Cadmium [cytosol] + H+ [periplasm] → H+ [cytosol] + Cadmium [periplasm]. Cadmium (Cd+2) transport out via proton antiport (periplasm), encoded by KYQ_RS10405.
- Cadmium [periplasm] → Cadmium [cytosol]. Cadmium (+2) transport in via permease (no H+), no gene assigned.
- ATP [cytosol] + H2O [cytosol] + Potassium [periplasm] → ADP [cytosol] + H+ [cytosol] + Potassium [cytosol] + Phosphate [cytosol]. Potassium ABC transporter (periplasm) (EC 3.6.3.12), encoded by kdpA and kdpB and WP_029489035.1.
- Potassium [cytosol] + H+ [periplasm] → H+ [cytosol] + Potassium [periplasm]. Potassium transport out via proton antiport (periplasm), encoded by KYQ_RS03975 or KYQ_RS03145 or KYQ_RS15585.
- H+ [periplasm] + Potassium [periplasm] → H+ [cytosol] + Potassium [cytosol]. Potassium transport in via proton symport (periplasm), encoded by KYQ_RS03385.
- Nickel [cytosol] + H+ [periplasm] → H+ [cytosol] + Nickel [periplasm]. Nickle (Ni+2) transport out via proton antiport (periplasm), encoded by KYQ_RS10405.
- ATP [cytosol] + H2O [cytosol] + Nickel [periplasm] → ADP [cytosol] + H+ [cytosol] + Nickel [cytosol] + Phosphate [cytosol]. Nickel transport via ABC system (uptake, periplasm) (EC 3.6.3.24), encoded by mgtA.
- Zinc [cytosol] + H+ [periplasm] → H+ [cytosol] + Zinc [periplasm]. Zinc (Zn+2) transport out via proton antiport (periplasm), encoded by KYQ_RS10405.
- Zinc [periplasm] → Zinc [cytosol]. Zinc transport in via permease (no H+), no gene assigned.

Subsystem: Inorganic Ion Transport and Metabolism